Lipoprotein biosynthesis (diacylglyceryl transfer) in Aporhodopirellula rubra

Class: Protein modification. Proteins placed by automatic annotation (unreviewed entries).

Member: phosphatidylglycerol--prolipoprotein diacylglyceryl transferase (EC 2.5.1.145). Genes: lgt (FHS27_004338, A0A7W5H7J8)
  L-cysteinyl-[prolipoprotein] + a 1,2-diacyl-sn-glycero-3-phospho-(1'-sn-glycerol) = an S-1,2-diacyl-sn-glyceryl-L-cysteinyl-[prolipoprotein] + sn-glycerol 1-phosphate + H(+) [RHEA:56712]
